Fatty acid activation in Planococcus rifietoensis M8
Subsystem of EMBL GEMs Planococcus rifietoensis M8, a genome-scale metabolic model of Planococcus rifietoensis M8. It holds 3 reactions and 4 genes.
The model file names no subsystems; reactions are grouped by the subsystem or pathway that their identifiers have in BiGG, VMH, KEGG or MetaCyc, so a group may be only a fragment of its pathway.

1. Fatty acid  CoA ligase  hexadecanoate (FACOAL160), EC 6.2.1.3
   ATP + CoA + Hexadecanoate (n-C16:0) => AMP + Palmitoyl-CoA (n-C16:0CoA) + Diphosphate  (cytosol)
   Genes: WP_058381047.1 or WP_058381280.1 or WP_058381871.1 or WP_058383782.1

2. Fatty acid  CoA ligase  hexadecenoate (FACOAL161)
   ATP + CoA + Hexadecenoate (n-C16:1) => AMP + Hexadecenoyl-CoA (n-C16:1CoA) + Diphosphate  (cytosol)
   Genes: WP_058381047.1 or WP_058381280.1 or WP_058381871.1

3. Fatty acid  CoA ligase  octadecenoate (FACOAL181)
   ATP + CoA + Octadecenoate (n-C18:1) => AMP + Octadecenoyl-CoA (n-C18:1CoA) + Diphosphate  (cytosol)
   Genes: WP_058381047.1 or WP_058381280.1 or WP_058381871.1

Genes: WP_058381047.1, WP_058381280.1, WP_058381871.1, WP_058383782.1